A KEGG organism pathway
Organism: Rhodococcus coprophilus (Prokaryotes > Bacteria > Actinomycetota > Rhodococcus)
The steps and any description are KEGG's general ones. This genome's genes are matched to them by orthology.

## Interactions and regulation (reference wiring, genes placed by orthology)
- Sulfate/Thiosulfate is linked to the complex of cysA + cysW_2 + cysW_1 (relation type not given).
- Orthophosphate is linked to the complex of pstB3 + pstA + pstC + pstS (relation type not given).
- Lipopolysaccharide is linked to the complex of tagH + NCTC10994_02443 [wzm] (relation type not given).
- Alkanesulfonate is linked to the complex of ssuB_2 + ssuC_2 + ssuA (relation type not given).
- Hemine is linked to the complex of lolD_2/lolD_3 + NCTC10994_02170 [hrtB]/NCTC10994_03267 [hrtB] (relation type not given).
- Molybdate is linked to the complex of potA + modB + modA (relation type not given).
- L-Glutamate is linked to the complex of artM_2 + artQ + gluC1 + gluB1 (relation type not given).
- Maltose/Maltodextrin is linked to ugpC_1/ugpC_2 (relation type not given).
- Betaine/Choline/L-Proline is linked to the complex of proV + yehW/yehY + opuBC/NCTC10994_01423 [opuC] (relation type not given).
- Galactose oligosaccharide/Cyclomaltodextrin/Maltodextrin is linked to ugpC_1/ugpC_2 (relation type not given).
- L-Valine/L-Leucine/L-Isoleucine is linked to the complex of livF_1 group (livF_1, livF_2, livF_3, livF_4, livF_6) + lptB_1 group (lptB_1, lptB_2, lptB_3, lptB_4, lptB_6) + NCTC10994_00221 [livM]/NCTC10994_04176 [livM] + livH_1/livH_6 + braC/NCTC10994_00960 [livK]/NCTC10994_04175 [livK] (relation type not given).
- Melibiose/Raffinose/Isomaltotriose is linked to ugpC_1/ugpC_2 (relation type not given).
- Mannitol/D-Sorbitol is linked to ugpC_1/ugpC_2 (relation type not given).
- D-Methionine is linked to the complex of metN_2 + metP + metQ (relation type not given).
- Urea is linked to the complex of livF_5 + lptB_5 + NCTC10994_03492 [urtC] + livH_5 + amiC (relation type not given).
- Sucrose/Maltose/alpha,alpha-Trehalose is linked to ugpC_1/ugpC_2 (relation type not given).
- Oligopeptide is linked to the complex of gsiA_3 + gsiD_2 + gsiC_2 + mppA (relation type not given).
- alpha,alpha-Trehalose/Maltose is linked to the complex of ycjP_1/ycjP_2 + ycjO_1/ycjO_2 + NCTC10994_01435 [thuE]/NCTC10994_02678 [thuE] (relation type not given).
- Cellobiose is linked to ugpC_1/ugpC_2 (relation type not given).
- alpha-1,5-L-Arabinobiose/alpha-1,5-L-Arabinotriose/alpha-1,5-L-Arabinotetraose is linked to ugpC_1/ugpC_2 (relation type not given).
- Chitobiose is linked to ugpC_1/ugpC_2 (relation type not given).
- Phospholipid is linked to the complex of NCTC10994_03630 [mlaF] + mlaE_1 group (mlaE_1, mlaE_2, yrbE3A, yrbE5B, mlaE_3, mlaE_4, mlaE_5, mlaE_6, mlaE_7, mlaE_8) + mce2F group (mce2F, mce2E_1, mce2D, mce2A_1, mce2A_2, mce4C_1, mce4D_1, mce2E_2, mce4F, mce4D_2, mce4C_2, mce1E, NCTC10994_02034 [mlaD], NCTC10994_02035 [mlaD], NCTC10994_02047 [mlaD], NCTC10994_02224 [mlaD], NCTC10994_02225 [mlaD], NCTC10994_02228 [mlaD], NCTC10994_02229 [mlaD], NCTC10994_02306 [mlaD], NCTC10994_02308 [mlaD], NCTC10994_02309 [mlaD], NCTC10994_02310 [mlaD], NCTC10994_02311 [mlaD], NCTC10994_03633 [mlaD], NCTC10994_03634 [mlaD], NCTC10994_03635 [mlaD], NCTC10994_03636 [mlaD], NCTC10994_03637 [mlaD], NCTC10994_03638 [mlaD]) (relation type not given).
- Manganese is linked to the complex of NCTC10994_00890 [mntA] + mntB + NCTC10994_00889 [mntC] (relation type not given).
- Coelichelin/Fe-enterobactin is linked to the complex of yfiY_1/yfiY_2/yfiY_3 + iupA + iupC + iupB (relation type not given).
- D-Glucose/D-Mannose is linked to ugpC_1/ugpC_2 (relation type not given).
- Adenosine/Inosine/Uridine is linked to the complex of NCTC10994_01509 [bmpA] + NCTC10994_01508 [nupC] + mglA + NCTC10994_01507 [nupB] (relation type not given).
- Cobalt ion is linked to the complex of cbiQ + cbiM_1/cbiM_2 + cbiO + NCTC10994_01249 [cbiN] (relation type not given).
- Nickel is linked to the complex of cbiQ + cbiM_1/cbiM_2 + cbiO (relation type not given).
- Biotin is linked to the complex of bioN + bioM + bioY (relation type not given).
- Biotin is linked to the complex of ecfT + bioY (relation type not given).

## Genes
- sbp (NCTC10994_04125): sulfate/thiosulfate ABC transporter substrate-binding protein [K23163]
- cysW_1 (NCTC10994_04126): sulfate ABC transporter permease [K02046]
- cysW_2 (NCTC10994_04127): sulfate ABC transporter permease protein [K02047]
- cysA (NCTC10994_04128): sulfate ABC transporter ATP-binding protein [K02045; EC 7.3.2.3]
- ssuA (NCTC10994_02504): ABC transporter substrate-binding protein [K15553]
- ssuC_2 (NCTC10994_02506): ABC transporter permease [K15554]
- ssuB_2 (NCTC10994_02507): ABC transporter ATP-binding protein [K15555; EC 7.6.2.14]
- modA (NCTC10994_02641): molybdate ABC transporter molybdate-binding protein [K02020]
- modB (NCTC10994_02642): molybdate ABC transporter permease [K02018]
- potA (NCTC10994_02643): molybdate ABC transporter ATPase [K02017; EC 7.3.2.5]
- NCTC10994_01423: amino acid ABC transporter substrate-binding protein [K05845]
- opuBC (NCTC10994_02744): ABC transporter substrate-binding protein [K05845]
- yehW (NCTC10994_02741): amino acid ABC transporter permease [K05846]
- yehY (NCTC10994_02742): glycine/betaine ABC transporter integral membrane subunit [K05846]
- proV (NCTC10994_02743): amino acid ABC transporter ATP-binding protein [K05847; EC 7.6.2.9]
- ugpC_1 (NCTC10994_01432): ABC transporter ATP-binding protein [K10112; EC 7.5.2.-]
- ugpC_2 (NCTC10994_02677): ABC transporter ATP-binding protein [K10112; EC 7.5.2.-]
- NCTC10994_01435: sugar ABC transporter permease [K10236]
- NCTC10994_02678: ABC transporter substrate-binding protein [K10236]
- ycjO_1 (NCTC10994_01434): sugar ABC transporter permease [K10237]
- ycjO_2 (NCTC10994_02679): ABC transporter permease [K10237]
- ycjP_1 (NCTC10994_01433): sugar ABC transporter permease [K10238]
- ycjP_2 (NCTC10994_02680): ABC transporter permease [K10238]
- mce2F (NCTC10994_02031): mce family protein mce2f [K02067]
- mce2E_1 (NCTC10994_02032): mce family lipoprotein mce2e [K02067]
- mce2D (NCTC10994_02033): mce family protein mce2d [K02067]
- NCTC10994_02034: Mce family protein [K02067]
- NCTC10994_02035: Mce family protein [K02067]
- mce2A_1 (NCTC10994_02036): mce family protein mce2a [K02067]
- mce2A_2 (NCTC10994_02046): mce family protein mce2a [K02067]
- NCTC10994_02047: Mce family protein [K02067]
- mce4C_1 (NCTC10994_02048): MCE family protein [K02067]
- mce4D_1 (NCTC10994_02049): MCE family protein [K02067]
- mce2E_2 (NCTC10994_02050): mce family lipoprotein mce2e [K02067]
- mce4F (NCTC10994_02051): MCE family protein [K02067]
- NCTC10994_02224: Mce family protein [K02067]
- NCTC10994_02225: Mce family protein [K02067]
- mce4D_2 (NCTC10994_02226): mce family protein mce4d [K02067]
- mce4C_2 (NCTC10994_02227): mce family protein mce4c [K02067]
- NCTC10994_02228: Mce family protein [K02067]
- NCTC10994_02229: Mce family protein [K02067]
- NCTC10994_02306: Mce family protein [K02067]
- mce1E (NCTC10994_02307): mce family lipoprotein mce1e [K02067]
- NCTC10994_02308: Mce family protein [K02067]
- NCTC10994_02309: Mce family protein [K02067]
- NCTC10994_02310: Mce family protein [K02067]
- NCTC10994_02311: MCE family protein [K02067]
- NCTC10994_03633: Mce family protein [K02067]
- NCTC10994_03634: Mce family protein [K02067]
- NCTC10994_03635: Mce family protein [K02067]
- NCTC10994_03636: Mce family protein [K02067]
- NCTC10994_03637: Mce family protein [K02067]
- NCTC10994_03638: Mce family protein [K02067]
- mlaE_1 (NCTC10994_02037): YrbE family protein [K02066]
- mlaE_2 (NCTC10994_02038): YrbE family protein [K02066]
- yrbE3A (NCTC10994_02044): YrbE family protein [K02066]
- yrbE5B (NCTC10994_02045): putative YrbE family protein [K02066]
- mlaE_3 (NCTC10994_02230): YrbE family protein [K02066]
- mlaE_4 (NCTC10994_02231): YrbE family protein [K02066]
- mlaE_5 (NCTC10994_02312): YrbE family protein [K02066]
- mlaE_6 (NCTC10994_02313): ABC transporter [K02066]
- mlaE_7 (NCTC10994_03631): YrbE family protein [K02066]
- mlaE_8 (NCTC10994_03632): YrbE family protein [K02066]
- NCTC10994_03630: ABC transporter ATP-binding protein [K02065]
- NCTC10994_01509: Purine-binding protein BAB2_0673 precursor [K07335]
- NCTC10994_01507: ABC transporter permease [K23535]
- NCTC10994_01508: sugar ABC transporter permease [K23536]
- mglA (NCTC10994_01506): sugar ABC transporter ATP-binding protein [K23537]
- pstS (NCTC10994_01919): phosphate ABC transporter substrate-binding protein [K02040]
- pstC (NCTC10994_01918): phosphate ABC transporter permease [K02037]
- pstA (NCTC10994_01917): phosphate ABC transporter permease [K02038]
- pstB3 (NCTC10994_01916): phosphate ABC transporter ATPase [K02036; EC 7.3.2.1]
- gluB1 (NCTC10994_00848): glutamate-binding protein [K10005]
- gluC1 (NCTC10994_00849): glutamate transport system permease GluC [K10006]
- artQ (NCTC10994_00850): glutamate ABC transporter permease protein [K10007]
- artM_2 (NCTC10994_00847): glutamate ABC transporter ATP-binding protein [K10008; EC 7.4.2.1]
- braC (NCTC10994_00218): branched chain amino acid ABC transporter [K01999]
- NCTC10994_00960: branched chain amino acid ABC transporter [K01999]
- NCTC10994_04175: branched chain amino acid ABC transporter [K01999]
- livH_1 (NCTC10994_00222): ABC transporter permease [K01997]
- livH_6 (NCTC10994_04177): ABC transporter permease [K01997]
- NCTC10994_00221: putative ABC transporter permease protein [K01998]
- NCTC10994_04176: ABC transporter permease [K01998]
- lptB_1 (NCTC10994_00220): branched-chain amino acid ABC transporter ATP-binding protein [K01995]
- lptB_2 (NCTC10994_00962): ABC transporter ATP-binding protein [K01995]
- lptB_3 (NCTC10994_02948): ABC transporter ATP-binding protein [K01995]
- lptB_4 (NCTC10994_03223): ABC transporter ATP-binding protein [K01995]
- lptB_6 (NCTC10994_04179): ABC transporter ATP-binding protein [K01995]
- livF_1 (NCTC10994_00219): ABC branched-chain amino acid transport, ATP-binding protein [K01996]
- livF_2 (NCTC10994_00963): branched-chain amino acid ABC transporter ATPase component [K01996]
- livF_3 (NCTC10994_02949): ABC transporter ATP-binding protein [K01996]
- livF_4 (NCTC10994_03222): ABC transporter ATP-binding protein [K01996]
- livF_6 (NCTC10994_04178): ABC transporter ATP-binding protein [K01996]
- metQ (NCTC10994_00192): ABC transporter substrate-binding protein [K02073]
- metP (NCTC10994_00194): ABC transporter transmembrane protein [K02072]
- metN_2 (NCTC10994_00193): ABC transporter ATPase [K02071]
- amiC (NCTC10994_03494): branched-chain amino acid ABC transporter substrate-binding protein [K11959]
- livH_5 (NCTC10994_03493): branched-chain amino acid ABC transporter transmembrane protein [K11960]
- NCTC10994_03492: branched-chain amino acid ABC transporter transmembrane protein [K11961]
- lptB_5 (NCTC10994_03491): ABC transporter ATP-binding protein [K11962]
- livF_5 (NCTC10994_03490): branched-chain amino acid ABC transporter ATPase [K11963]
- mppA (NCTC10994_02251): putative ABC transporter substrate-binding protein [K15580]
- gsiC_2 (NCTC10994_02250): ABC transporter permease [K15581]
- gsiD_2 (NCTC10994_02249): oligopeptide/dipeptide ABC transporter transmembrane protein [K15582]
- gsiA_3 (NCTC10994_02248): oligopeptide/dipeptide ABC transporter ATPase [K10823, K15583]
- yfiY_1 (NCTC10994_00117): ABC transporter substrate-binding protein [K25286]
- yfiY_2 (NCTC10994_01081): iron-siderophore binding protein [K25286]
- yfiY_3 (NCTC10994_01987): ABC transporter substrate-binding protein [K25286]
- iupA (NCTC10994_00374): ABC transporter transmembrane protein [K23186]
- iupB (NCTC10994_00373): ABC transporter transmembrane protein [K23187]
- iupC (NCTC10994_00372): ABC transporter ATPase [K23188; EC 7.2.2.17, 7.2.2.-]
- NCTC10994_00889: manganese ABC transporter manganese-binding protein [K11601]
- mntB (NCTC10994_00891): manganese ABC transporter permease protein [K11602]
- NCTC10994_00890: manganese ABC transporter ATP-binding protein [K11603; EC 7.2.2.5]
- NCTC10994_01249: ABC transporter transmembrane protein [K02009]
- cbiM_1 (NCTC10994_01248): cobalamin biosynthesis protein cbim [K02007]
- cbiM_2 (NCTC10994_03111): cobalamin biosynthesis protein cbim [K02007]
- cbiQ (NCTC10994_01250): ABC transporter transmembrane protein [K02008]
- cbiO (NCTC10994_01251): cobalt ABC transporter ATP-binding protein [K02006]
- bioY (NCTC10994_00857): biotin uptake protein bioy [K03523]
- bioN (NCTC10994_00859): cobalt transport protein [K16783]
- bioM (NCTC10994_00858): cobalt ABC transporter ATPase [K16784; EC 7.6.2.-]
- ecfT (NCTC10994_01267): ABC transporter permease [K16785]
- NCTC10994_02443: putative ABC transporter permease protein [K09690]
- tagH (NCTC10994_02439): O-antigen ABC transporter ATP-binding protein [K09691; EC 7.5.2.14]
- NCTC10994_02170: ABC transporter permease [K09813]
- NCTC10994_03267: ABC transporter transmembrane protein [K09813]
- lolD_2 (NCTC10994_02169): ABC transporter ATP-binding protein [K09814; EC 7.6.2.-]
- lolD_3 (NCTC10994_03266): ABC transporter ATPase [K09814; EC 7.6.2.-]
- ftsX (NCTC10994_03998): cell division protein FtsX [K09811]
- ftsE (NCTC10994_03997): putative cell division protein FtsE [K09812]
- NCTC10994_00473: bifunctional ABC lipid
- NCTC10994_02390: ABC transporter ATPase/transmembrane protein [K18887]
- yheH_1 (NCTC10994_00472): ABC transporter ATP-binding protein/permease [K18888]
- yheH_2 (NCTC10994_02389): bifunctional ABC lipid [K18888]
- NCTC10994_01942: ABC transporter ATPase [K16012]
- cydD (NCTC10994_01943): ABC transporter ATPase [K16013]
- yheS_3 (NCTC10994_02870): ABC transporter ATPase [K18230]

The pathway described above: ABC transporters - Rhodococcus coprophilus
KEGG pathway rcr02010
Class: Environmental Information Processing > Membrane transport

The ATP-binding cassette (ABC) transporters form one of the largest known protein families, and are widespread in bacteria, archaea, and eukaryotes. They couple ATP hydrolysis to active transport of a wide variety of substrates such as ions, sugars, lipids, sterols, peptides, proteins, and drugs. The structure of a prokaryotic ABC transporter usually consists of three components; typically two integral membrane proteins each having six transmembrane segments, two peripheral proteins that bind and hydrolyze ATP, and a periplasmic (or lipoprotein) substrate-binding protein. Many of the genes for the three components form operons as in fact observed in many bacterial and archaeal genomes. On the other hand, in a typical eukaryotic ABC transporter, the membrane spanning protein and the ATP-binding protein are fused, forming a multi-domain protein with the membrane-spanning domain (MSD) and the nucleotide-binding domain (NBD).
